Heme O biosynthesis in Paenibacillus solani

Class: Porphyrin-containing compound metabolism. Proteins placed by automatic annotation (unreviewed entries).

Sub-pathway: heme O from protoheme
Step 1 of 1: heme o synthase (EC 2.5.1.141). Genes: ctaB (AM231_20145, A0A0M1NK37)
  heme b + (2E,6E)-farnesyl diphosphate + H2O = Fe(II)-heme o + diphosphate [RHEA:28070]
